Organism: Amanita muscaria Koide BX008. Proteins placed by automatic annotation (unreviewed entries).

Other members. Genes: M378DRAFT_75922 (A0A0C2TGW4)

Pathway: purine nucleoside salvage (purine metabolism) in Amanita muscaria Koide BX008.
